Subunit: NPPB
Organism: Homo sapiens

Predicted complexes listed under this subunit:
1. TCAF2, NPPB [hu.MAP3]
2. NPPB, NUDT6, ISCA1 [hu.MAP3]
3. TCAF2, NPPB, MADCAM1 [hu.MAP3]
4. NDUFAF8, NPPB, NDUFAF5 [hu.MAP3]
5. NPPB, NUDT6, THNSL1, ISCA1 [hu.MAP3]
6. CRP, NPPB, ST8SIA6, C1GALT1 [hu.MAP3]
7. NPPB, CX3CL1, SGMS2, C1GALT1 [hu.MAP3]